Thiamine diphosphate biosynthesis in Salmonirosea aquatica

Class: Cofactor biosynthesis. Proteins placed by automatic annotation (unreviewed entries).

Sub-pathway: thiamine diphosphate from thiamine phosphate
Step 1 of 1: thiamine-phosphate kinase (EC 2.7.4.16). Genes: thiL (GBK04_15420, A0A7C9FZG4)
  thiamine phosphate + ATP = thiamine diphosphate + ADP [RHEA:15913]
